Pyrimidine degradation in Sulfuricaulis limicola HA5

Genome GCF_002355735.1 (Gammaproteobacteria); 4 of 7 orthologous groups present.

- SsuD, Pyrimidine monooxygenase RutA (COG2141; EC 1.14.99.46): SCL_RS10840 (WP_197702611.1, 369 aa)
- RidA, Enamine deaminase RidA (COG0251; EC 3.5.99.10): SCL_RS00560 (WP_197702658.1, 144 aa)
- NfnB, Malonic semialdehyde reductase (COG0778; EC 1.1.1.298): SCL_RS03000 (WP_096359851.1, 221 aa)
- RutF, NADH-flavin reductase (COG1853; EC 1.5.1.42): SCL_RS07035 (WP_096361888.1, 177 aa)
Not found in this genome: PncA (COG1335), YdfG (COG4221), UraA (COG2233)
